One subsystem of EMBL GEMs Bacillus krulwichiae AM31D, a genome-scale metabolic model of Bacillus krulwichiae AM31D: 10 reactions and 14 genes.
The model file names no subsystems; reactions are grouped by the subsystem or pathway that their identifiers have in BiGG, VMH, KEGG or MetaCyc, so a group may be only a fragment of its pathway.

1. Acetate kinase, EC 2.7.2.15
   Acetate + ATP <=> Acetyl phosphate + ADP  (cytosol)
   Genes: WP_066153497.1

2. Phosphotransacetylase, EC 2.3.1.8
   Acetyl-CoA + Phosphate <=> Acetyl phosphate + CoA  (cytosol)
   Genes: WP_066155060.1

3. Acetyl-CoA synthetase, EC 6.2.1.1
   Acetate + ATP + CoA => Acetyl-CoA + AMP + Diphosphate  (cytosol)
   Genes: WP_066153555.1 or WP_066155942.1 or (WP_066153555.1 and WP_066154298.1)

4. Acetaldehyde dehydrogenase (acetylating), EC 1.2.1.10
   Acetaldehyde + CoA + NAD+ <=> Acetyl-CoA + H+ + NADH  (cytosol)
   Genes: WP_066152591.1 or WP_066158811.1

5. Aldose reductase (acetol)
   Acetol + H+ + NADPH => (S)-Propane-1,2-diol + NADP+  (cytosol)
   Genes: WP_066152591.1

6. D-Lactaldehyde NAD+ oxidoreductase (glutathione-formylating)
   Reduced glutathione + D-Lactaldehyde + NAD+ <=> H+ + (R)-S-Lactoylglutathione + NADH  (cytosol)
   Genes: WP_066160216.1

7. Oxaloacetate decarboxylase, EC 4.1.1.3
   H+ + Oxaloacetate => CO2 + Pyruvate  (cytosol)
   Genes: WP_066155954.1

8. Pyruvate formate lyase, EC 2.3.1.54
   CoA + Pyruvate => Acetyl-CoA + Formate  (cytosol)
   Genes: WP_066151184.1

9. Alcohol dehydrogenase  reverse rxn  acetaldehyde   ethanol, EC 1.1.1.71
   Acetaldehyde + H+ + NADH => Ethanol + NAD+  (cytosol)
   Genes: WP_066152119.1 or WP_066158155.1 or WP_066160074.1

10. Alcohol dehydrogenase (ethanol), EC 1.1.1.71
   Ethanol + NAD+ <=> Acetaldehyde + H+ + NADH  (cytosol)
   Genes: WP_066152119.1 or WP_066152591.1 or WP_066158155.1 or WP_066158593.1 or WP_066160074.1 or WP_066160216.1

Genes: WP_066152591.1, WP_066158811.1, WP_066153497.1, WP_066153555.1, WP_066155942.1, WP_066154298.1, WP_066152119.1, WP_066158155.1, WP_066160074.1, WP_066158593.1, WP_066160216.1, WP_066155954.1, WP_066151184.1, WP_066155060.1

Subsystem: Pyruvate metabolism